Organism: Carica papaya
Source: MapMan bin assignment (PLAZA 5.0)

Genes assigned to this bin (1):
- Cpa.g.sc37.16

MapMan bin: Protein modification > glycosylation > N-linked glycosylation > complex N-glycan maturation > class-II glucosidase II heterodimer > subunit alpha
Identifier: 18.1.1.6.2.1
Parent bin: Protein modification > glycosylation > N-linked glycosylation > complex N-glycan maturation > class-II glucosidase II heterodimer
